16S rRNA modification in Candidatus Neptunochlamydia REUL1

Genome GCF_963457595.1 (Chlamydiota); 9 of 16 orthologous groups present.

- RsmA, 16S rRNA A1518 and A1519 N6-dimethyltransferase RsmA/KsgA/DIM1 (COG0030; EC 2.1.1.182): R2I63_RS06600 (WP_316356019.1, 278 aa)
  adenosine(1518)/adenosine(1519) in 16S rRNA + 4 S-adenosyl-L-methionine = N(6)-dimethyladenosine(1518)/N(6)-dimethyladenosine(1519) in 16S rRNA + 4 S-adenosyl-L-homocysteine + 4 H(+)
- RsmB, 16S rRNA C967 or C1407 C5-methylase, RsmB/RsmF family (COG0144; EC 2.1.1.176): R2I63_RS06610 (WP_316356023.1, 374 aa)
  cytidine(967) in 16S rRNA + S-adenosyl-L-methionine = 5-methylcytidine(967) in 16S rRNA + S-adenosyl-L-homocysteine + H(+)
- RsmD, 16S rRNA G966 N2-methylase RsmD (COG0742; EC 2.1.1.171): R2I63_RS05330 (WP_316359615.1, 181 aa)
  guanosine(966) in 16S rRNA + S-adenosyl-L-methionine = N(2)-methylguanosine(966) in 16S rRNA + S-adenosyl-L-homocysteine + H(+)
- RsmE, 16S rRNA U1498 N3-methylase RsmE (COG1385; EC 2.1.1.193): R2I63_RS09140 (WP_316357035.1, 223 aa)
  uridine(1498) in 16S rRNA + S-adenosyl-L-methionine = N(3)-methyluridine(1498) in 16S rRNA + S-adenosyl-L-homocysteine + H(+)
- RmsH, 16S rRNA C1402 N4-methylase RsmH (COG0275; EC 2.1.1.199): R2I63_RS03345 (WP_316358835.1, 201 aa), R2I63_RS03350 (WP_316358838.1, 106 aa)
  cytidine(1402) in 16S rRNA + S-adenosyl-L-methionine = N(4)-methylcytidine(1402) in 16S rRNA + S-adenosyl-L-homocysteine + H(+)
- RsmI, 16S rRNA C1402 (ribose-2'-O) methylase RsmI (COG0313; EC 2.1.1.198): R2I63_RS08145 (WP_316356621.1, 263 aa), R2I63_RS10455 (WP_316357575.1, 229 aa)
  cytidine(1402) in 16S rRNA + S-adenosyl-L-methionine = 2'-O-methylcytidine(1402) in 16S rRNA + S-adenosyl-L-homocysteine + H(+)
- RsuA, 16S rRNA U516 or 23S rRNA U2605 pseudouridylate synthase RsuA (COG1187; EC 5.4.99.19): R2I63_RS04390 (WP_316359269.1, 233 aa)
  uridine(516) in 16S rRNA = pseudouridine(516) in 16S rRNA
- YbeY, 16S rRNA maturation RNase YbeY (COG0319): R2I63_RS09310 (WP_316357129.1, 151 aa)
- Tsr3, rRNA processing protein Tsr3, pseudoU aminocarboxypropyltransferase (COG2042; EC 2.5.1.-): R2I63_RS07385 (WP_316356306.1, 156 aa)
Not found in this genome: RsmC (COG2813), RsmG (COG0357), RimM (COG0806), IMP4 (COG2136), Nop10 (COG2260), GAR1 (COG3277), RlmE (COG0293)
